MapMan bin: Chromatin organisation > histone chaperone activities > HIRA histone chaperone complex > component HIRA
Species: Aquilegia oxysepala
Database: MapMan bin assignment (PLAZA 5.0)
Identifier: 12.2.3.1
Parent bin: Chromatin organisation > histone chaperone activities > HIRA histone chaperone complex

Genes assigned to this bin (3):
- Aqoxy2G01563
- Aqoxy4G02822
- Aqoxy2G01263
